ADP-L-glycero-beta-D-manno-heptose biosynthesis in Dickeya poaceiphila

Class: Nucleotide-sugar biosynthesis. Proteins placed by automatic annotation (unreviewed entries).

Sub-pathway: ADP-L-glycero-beta-D-manno-heptose from D-glycero-beta-D-manno-heptose 7-phosphate
Step 3 of 4: D-glycero-beta-D-manno-heptose 1-phosphate adenylyltransferase (EC 2.7.7.70); D-glycero-beta-D-manno-heptose-7-phosphate kinase (EC 2.7.1.167). Genes: hldE (Dpoa569_0000792, A0A5B8I174)
  D-glycero-beta-D-manno-heptose 1-phosphate + ATP + H(+) = ADP-D-glycero-beta-D-manno-heptose + diphosphate [RHEA:27465]
  D-glycero-beta-D-manno-heptose 7-phosphate + ATP = D-glycero-beta-D-manno-heptose 1,7-bisphosphate + ADP + H(+) [RHEA:27473]
Step 4 of 4: ADP-glyceromanno-heptose 6-epimerase (EC 5.1.3.20). Genes: rfaD (Dpoa569_0003779, A0A5B8IBX0)
  ADP-D-glycero-beta-D-manno-heptose = ADP-L-glycero-beta-D-manno-heptose [RHEA:17577]
